DNA replication in Labedella endophytica

Class: Genetic information processing. Proteins placed by automatic annotation (unreviewed entries).

Member: ribonucleoside-diphosphate reductase (EC 1.17.4.1). Genes: nrdF (ELQ94_12510, A0A3S0XYD8), nrdE (ELQ94_12505, A0A433JQA5)
  a 2'-deoxyribonucleoside 5'-diphosphate + [thioredoxin]-disulfide + H2O = a ribonucleoside 5'-diphosphate + [thioredoxin]-dithiol [RHEA:23252]
